A KEGG organism pathway
Organism: Strigops habroptila (Kakapo) (Eukaryotes > Animals > Birds > Psittaciformes)
The steps and any description are KEGG's general ones. This genome's genes are matched to them by orthology.

Reaction sequence 1
(1) sn-Glycerol 3-phosphate => 1-Acyl-sn-glycerol 3-phosphate. sn-Glycerol 3-phosphate + Acyl-CoA <=> 1-Acyl-sn-glycerol 3-phosphate + CoA (R00851, EC 2.3.1.15). Catalysed by glycerol-3-phosphate O-acyltransferase 1/2: GPAT2 (115618438), GPAM (115608450); glycerol-3-phosphate O-acyltransferase 3/4: 115610352, 115610353, GPAT4 (115618411).
(2) 1-Acyl-sn-glycerol 3-phosphate => Phosphatidate. Phosphatidate + CoA <=> 1-Acyl-sn-glycerol 3-phosphate + Acyl-CoA (R02241, EC 2.3.1.51). Catalysed by lysophosphatidate acyltransferase: AGPAT2 (115617037), 115617818, 115603134; lysocardiolipin and lysophospholipid acyltransferase: LCLAT1 (115613526); lysophospholipid acyltransferase 1/2: MBOAT1 (115612315), MBOAT2 (115610028); lysophosphatidic acid acyltransferase / lysophosphatidylinositol acyltransferase: AGPAT4 (115613583), AGPAT3 (115604089); lysophosphatidiate acyltransferase: AGPAT5 (115609978).
(3) Phosphatidate => 1,2-Diacyl-sn-glycerol. Phosphatidate + H2O <=> 1,2-Diacyl-sn-glycerol + Orthophosphate (R02239, EC 3.1.3.4). Catalysed by phospholipid phosphatase: PLPP3 (115611738), PLPP2 (115618054), PLPP1 (115601250); phosphatidate phosphatase LPIN: LPIN2 (115612225), LPIN3 (115615087), LPIN1 (115609764); diacylglycerol diphosphate phosphatase / phosphatidate phosphatase: PLPP5 (115618422), PLPP4 (115608679).
(4) 1,2-Diacyl-sn-glycerol => Triacylglycerol. Triacylglycerol + CoA <=> 1,2-Diacyl-sn-glycerol + Acyl-CoA (R02251, EC 2.3.1.20). Catalysed by diacylglycerol O-acyltransferase 1: DGAT1 (115602962); diacylglycerol O-acyltransferase 2: 115612775, DGAT2 (115603651).

Reaction sequence 2
(1) Triacylglycerol => 1,2-Diacyl-sn-glycerol. Triacylglycerol + H2O <=> 1,2-Diacyl-sn-glycerol + Fatty acid (R02250, EC 3.1.1.3). Catalysed by bile salt-stimulated lipase: CEL (115617116); pancreatic triacylglycerol lipase: 115608307; pancreatic lipase-related protein 3: 115608384, 115608433; patatin-like phospholipase domain-containing protein 2: 115605506, PNPLA2 (115607738); hepatic triacylglycerol lipase: LIPC (115613158); endothelial lipase: LIPG (115601129).
(2) 1,2-Diacyl-sn-glycerol => 1-Acylglycerol. 1,2-Diacyl-sn-glycerol + H2O <=> 1-Acylglycerol + Fatty acid (R02687, EC 3.1.1.3). Catalysed by bile salt-stimulated lipase: CEL; pancreatic triacylglycerol lipase: 115608307; pancreatic lipase-related protein 3: 115608384, 115608433; patatin-like phospholipase domain-containing protein 2: 115605506, PNPLA2; hepatic triacylglycerol lipase: LIPC; endothelial lipase: LIPG.
(3) 1-Acylglycerol => Glycerol. 1-Acylglycerol + H2O <=> Glycerol + Fatty acid (R01351, EC 3.1.1.23). Catalysed by acylglycerol lipase: MGLL (115614267).

Further reactions
* Glycerol => sn-Glycerol 3-phosphate. ATP + Glycerol <=> ADP + sn-Glycerol 3-phosphate (R00847, EC 2.7.1.30). Catalysed by glycerol kinase: GK (115601330).
* 1-Acylglycerol => 1-Acyl-sn-glycerol 3-phosphate. ATP + 1-Acylglycerol <=> ADP + 1-Acyl-sn-glycerol 3-phosphate (R02757, EC 2.7.1.94). Catalysed by acylglycerol kinase: AGK (115605940).
* 1-Acylglycerol => 1,2-Diacyl-sn-glycerol. Acyl-CoA + 1-Acylglycerol <=> CoA + 1,2-Diacyl-sn-glycerol (R03755, EC 2.3.1.22). Catalysed by 2-acylglycerol O-acyltransferase 2: MOGAT2 (115603971); 2-acylglycerol O-acyltransferase 1: MOGAT1 (115611828).
* 1,2-Diacyl-sn-glycerol => Phosphatidate. ATP + 1,2-Diacyl-sn-glycerol <=> ADP + Phosphatidate (R02240, EC 2.7.1.107). Catalysed by diacylglycerol kinase (ATP): DGKE (115616859), 115611751, DGKI (115605924), DGKD (115612088), DGKZ (115606879), DGKA (115618694), 115613295, DGKQ (115619929), DGKB (115615288), DGKH (115604020).
* Digalactosyl-diacylglycerol => 1,2-Diacyl-3-beta-D-galactosyl-sn-glycerol. Digalactosyl-diacylglycerol + H2O <=> 1,2-Diacyl-3-beta-D-galactosyl-sn-glycerol + D-Galactose (R04470, EC 3.2.1.22). Catalysed by alpha-galactosidase: GLA (115612608).
* Triacylglycerol => Fatty acid + 1,2-Diacyl-sn-glycerol. Glycerol + Fatty acid <=> Triacylglycerol (R01350, EC 3.1.1.34). Catalysed by lipoprotein lipase: LPL (115600938).
* 1-Acylglycerol => 1,2-Diacyl-sn-glycerol. 2,3-Dehydroacyl-CoA + 1-Acylglycerol <=> CoA + 1,2-Diacyl-sn-glycerol (R03756, EC 2.3.1.22). Catalysed by 2-acylglycerol O-acyltransferase 2: MOGAT2; 2-acylglycerol O-acyltransferase 1: MOGAT1.
* Glycerone => Glycerone phosphate. ATP + Glycerone <=> ADP + Glycerone phosphate (R01011, EC 2.7.1.29). Catalysed by triose/dihydroxyacetone kinase / FAD-AMP lyase (cyclizing): TKFC (115606957).
* Glycerol <=> D-Glyceraldehyde. Glycerol + NAD+ <=> D-Glyceraldehyde + NADH + H+ (R01036, EC 1.1.1.21). Catalysed by aldehyde reductase: 115605754, 115605755, 115605759.
* D-Glyceraldehyde <=> D-Glycerate. D-Glyceraldehyde + NAD+ + H2O <=> D-Glycerate + NADH + H+ (R01752, EC 1.2.1.3). Catalysed by aldehyde dehydrogenase (NAD+): ALDH3A2 (115602004), ALDH2 (115614760); aldehyde dehydrogenase family 9 member A1: ALDH9A1 (115611874); aldehyde dehydrogenase family 7 member A1: ALDH7A1 (115619661).
* D-Glycerate => 2-Phospho-D-glycerate. D-Glycerate + ATP <=> 2-Phospho-D-glycerate + ADP (R08572, EC 2.7.1.165). Catalysed by glycerate 2-kinase: GLYCTK (115614121).
* Glycerol <=> D-Glyceraldehyde. Glycerol + NADP+ <=> D-Glyceraldehyde + NADPH + H+ (R01041, EC 1.1.1.2, 1.1.1.21). Catalysed by alcohol dehydrogenase (NADP+): AKR1A1 (115612341); aldehyde reductase: 115605754, 115605755, 115605759.

Compounds on the reference map, across all species
UDP-glucose; Acyl-CoA; sn-Glycerol 3-phosphate; D-Glucose 1-phosphate; Glycerone phosphate; Glycerol; Fatty acid; Acyl-[acyl-carrier protein]; Glycerone; 3-Phospho-D-glycerate; D-Glycerate; Phosphatidate; Triacylglycerol; D-Glyceraldehyde; 2-Phospho-D-glycerate; 1,2-Diacyl-sn-glycerol; 1-Acyl-sn-glycerol 3-phosphate; 3-Hydroxypropanal; 1-Acylglycerol; Acyl phosphate; Propane-1,3-diol; 1,2-Diacyl-3-beta-D-galactosyl-sn-glycerol; 3-D-Glucosyl-1,2-diacylglycerol; 2-Acyl-3-O-(beta-D-galactosyl)-sn-glycerol; 1,2-Diacyl-3-[3-(alpha-D-N-acetylneuraminyl)-beta-D-galactosyl]-sn-glycerol; 3-beta-D-Galactosyl-sn-glycerol; Digalactosyl-diacylglycerol; Acyl1-monogalactosyl-diacylglycerol; Diglucosyldiacylglycerol; Glycerophosphoglycoglycerolipid; Lipoteichoic acid; 1,2-Diacyl-3-alpha-D-glucosyl-sn-glycerol; alpha-Kojibiosyldiacylglycerol; UDP-6-sulfoquinovose; Sulfoquinovosyldiacylglycerol; Glycerophosphoglycoglycerolipid; Lipoteichoic acid; 1,2-Diacyl-3-O-[beta-D-galactosyl-(1->6)-beta-D-galactosyl]-sn-glycerol

This pathway is Glycerolipid metabolism - Strigops habroptila (Kakapo).
KEGG pathway shab00561
Class: Metabolism > Lipid metabolism

Modules complete in this genome
* Acylglycerol degradation (M00098)
* Triacylglycerol biosynthesis (M00089)

Related pathways
* Glycolysis / Gluconeogenesis; Fatty acid degradation; Glycerophospholipid metabolism
